Yersinia pestis EV76-CN

Carbohydrate-active enzymes of this genome, by CAZy family (locus or protein name [GenBank protein]).
Taxonomy ID: 665028
Lineage: cellular organisms; Bacteria; Pseudomonadati; Pseudomonadota; Gammaproteobacteria; Enterobacterales; Yersiniaceae; Yersinia; Yersinia pseudotuberculosis complex; Yersinia pestis
Glycoside Hydrolases (GH) in 36 proteins; GlycosylTransferases (GT) in 33 proteins; Polysaccharide Lyases (PL) in 7 proteins; Carbohydrate Esterases (CE) in 5 proteins; Auxiliary Activitys (AA) in 1 proteins; Carbohydrate-Binding Modules (CBM) in 9 proteins

GH1
  M0M60_13940 [UVO20898.1]
GH3
  M0M60_17145 [UVO21459.1]
  M0M60_12895 [UVO20704.1]
  M0M60_07155 (NagZ) [UVO23337.1]
GH4
  M0M60_19380 [UVO21857.1]
GH5
  M0M60_16470 [UVO21341.1]
GH13
  M0M60_02615 (TreC) [UVO22520.1]
  M0M60_00080 [UVO22098.1]
GH23
  M0M60_11050 [UVO20380.1]
  M0M60_13495 (MltF) [UVO20815.1]
  M0M60_17975 (SltY) [UVO21606.1]
  M0M60_15465 (MltC) [UVO21163.1]
GH23+CBM50+CBM50
  M0M60_14805 (MltD) [UVO21051.1]
GH24
  M0M60_09250 [UVO23698.1]
GH31
  M0M60_16020 [UVO21262.1]
GH36
  M0M60_06980 [UVO23305.1]
GH42
  M0M60_16000 [UVO21258.1]
GH53
  M0M60_15995 [UVO21257.1]
GH73
  M0M60_08105 (FlgJ) [UVO23502.1]
GH77
  M0M60_19580 (MalQ) [UVO21895.1]
GH94
  M0M60_17175 [UVO21465.1]
GH102
  M0M60_15110 (MltA) [UVO21104.1]
GH103
  M0M60_05640 (MltB) [UVO23059.1]
  M0M60_09170 [UVO23684.1]
GH105
  M0M60_16060 [UVO21270.1]
GH130
  M0M60_11215 [UVO20412.1]
GH154
  M0M60_16045 [UVO21267.1]
GH192
  M0M60_17185 [UVO21467.1]
GHnc
  M0M60_15405 [UVO21154.1]
  M0M60_06450 [UVO23206.1]
  M0M60_15380 [UVO21150.1]
  M0M60_06435 [UVO23203.1]
  M0M60_07100 (MltG) [UVO23327.1]
GT1
  M0M60_08665 [UVO23594.1]
GT2
  M0M60_04855 [UVO22925.1]
  M0M60_10970 (ArnC) [UVO20366.1]
  M0M60_19925 [UVO21952.1]
  M0M60_04890 [UVO22929.1]
  M0M60_08655 [UVO23592.1]
  M0M60_19275 [UVO21838.1]
GT4
  M0M60_04870 [UVO22927.1]
  M0M60_04860 [UVO22926.1]
GT5
  M0M60_00765 (GlgA) [UVO22211.1]
GT9
  M0M60_19910 (RfaF) [UVO21950.1]
  M0M60_18145 (RfaQ) [UVO21633.1]
  M0M60_19915 (RfaC) [UVO21951.1]
  M0M60_19280 [UVO21839.1]
GT19
  M0M60_14945 (LpxB) [UVO21071.1]
GT25
  M0M60_05985 [UVO23121.1]
GT26
  M0M60_01190 (RffM) [UVO22280.1]
GT28
  M0M60_17455 (MurG) [UVO21515.1]
GT30
  M0M60_19920 (WaaA) [UVO24085.1]
GT35
  M0M60_00770 (GlgP) [UVO22212.1]
GT41
  M0M60_04190 [UVO22803.1]
GT51
  M0M60_19490 (MrcA) [UVO21877.1]
  M0M60_20105 (MtgA) [UVO21985.1]
  M0M60_11710 [UVO20501.1]
  M0M60_02845 (MrcB) [UVO22563.1]
GT56
  M0M60_01180 [UVO22278.1]
GT60
  M0M60_05665 [UVO23064.1]
GT83
  M0M60_10955 (ArnT) [UVO20363.1]
GT108
  M0M60_11210 [UVO20411.1]
GT119
  M0M60_11860 (MrdB) [UVO20527.1]
  M0M60_17460 (FtsW) [UVO21516.1]
GT120
  M0M60_01185 (WzyE) [UVO22279.1]
GT121
  M0M60_18140 [UVO21632.1]
PL2
  M0M60_00485 [UVO22162.1]
  M0M60_07690 [UVO23429.1]
PL8
  M0M60_16135 [UVO21284.1]
PL17
  M0M60_03785 [UVO22734.1]
PL22
  M0M60_07640 (OgL) [UVO23419.1]
PL38
  M0M60_03790 [UVO22735.1]
  M0M60_03815 [UVO22740.1]
CE4
  M0M60_12085 [UVO24001.1]
CE8
  M0M60_18110 [UVO21627.1]
CE9
  M0M60_11995 (NagA) [UVO20548.1]
  M0M60_16070 (NagA) [UVO21272.1]
CE11
  M0M60_17425 (LpxC) [UVO24051.1]
AA10
  M0M60_04285 [UVO22822.1]
CBM12
  M0M60_18670 [UVO21727.1]
CBM32
  M0M60_00490 [UVO22163.1]
CBM34+GH13
  M0M60_04405 (MalZ) [UVO22844.1]
CBM48+GH13
  M0M60_00750 (GlgB) [UVO22208.1]
  M0M60_00755 (GlgX) [UVO22209.1]
CBM50
  M0M60_09065 (MepM) [UVO23666.1]
  M0M60_03050 (NlpD) [UVO22601.1]
CBM50+CBM50
  M0M60_18365 (AmiB) [UVO21674.1]